FoF1-type ATP synthase in Nitrosospira multiformis ATCC 25196

Genome GCF_000196355.1 (Betaproteobacteria); 10 of 12 orthologous groups present.

- AtpA, FoF1-type ATP synthase, alpha subunit (COG0056; EC 7.1.2.2): NMUL_RS01630 (WP_011379670.1, 513 aa), NMUL_RS08675 (WP_011380975.1, 511 aa)
  ATP + H2O + 4 H(+)(in) = ADP + phosphate + 5 H(+)(out)
- AtpD, FoF1-type ATP synthase, beta subunit (COG0055; EC 7.1.2.2): NMUL_RS01640 (WP_011379672.1, 459 aa), NMUL_RS08710 (WP_011380982.1, 470 aa)
  ATP + H2O + 4 H(+)(in) = ADP + phosphate + 5 H(+)(out)
- AtpG, FoF1-type ATP synthase, gamma subunit (COG0224; EC 7.1.2.2): NMUL_RS01635 (WP_011379671.1, 293 aa), NMUL_RS08670 (WP_011380974.1, 310 aa)
  ATP + H2O + 4 H(+)(in) = ADP + phosphate + 5 H(+)(out)
- AtpH, FoF1-type ATP synthase, delta subunit (COG0712; EC 7.1.2.2): NMUL_RS01625 (WP_011379669.1, 178 aa), NMUL_RS08680 (WP_011380976.1, 291 aa)
  ATP + H2O + 4 H(+)(in) = ADP + phosphate + 5 H(+)(out)
- AtpC, FoF1-type ATP synthase, epsilon subunit (COG0355; EC 7.1.2.2): NMUL_RS01645 (WP_011379673.1, 139 aa), NMUL_RS08705 (WP_011380981.1, 130 aa)
  ATP + H2O + 4 H(+)(in) = ADP + phosphate + 5 H(+)(out)
- AtpB, FoF1-type ATP synthase, membrane subunit a (COG0356; EC 7.1.2.2): NMUL_RS01610 (WP_011379666.1, 268 aa), NMUL_RS08690 (WP_011380978.1, 251 aa)
  ATP + H2O + 4 H(+)(in) = ADP + phosphate + 5 H(+)(out)
- AtpF, FoF1-type ATP synthase, membrane subunit b or b' (COG0711; EC 7.1.2.2): NMUL_RS01620 (WP_011379668.1, 156 aa), NMUL_RS08680 (WP_011380976.1, 291 aa)
  ATP + H2O + 4 H(+)(in) = ADP + phosphate + 5 H(+)(out)
- AtpE, FoF1-type ATP synthase, membrane subunit c/Archaeal/vacuolar-type H+-ATPase, subunit K (COG0636; EC 7.1.2.2): NMUL_RS01615 (WP_011379667.1, 90 aa), NMUL_RS08685 (WP_011380977.1, 93 aa)
  ATP + H2O + 4 H(+)(in) = ADP + phosphate + 5 H(+)(out)
- AtpI, FoF1-type ATP synthase accessory protein AtpI (COG3312; EC 7.1.2.2): NMUL_RS01605 (WP_011379665.1, 130 aa)
  ATP + H2O + 4 H(+)(in) = ADP + phosphate + 5 H(+)(out)
- AtpR, Na+-translocating membrane ATPase (N-ATPase) assembly subunit AtpR (COG5757; EC 7.1.2.2): NMUL_RS08695 (WP_011380979.1, 113 aa)
  ATP + H2O + 4 H(+)(in) = ADP + phosphate + 5 H(+)(out)
Not found in this genome: AtpZ (COG5336), Atp1 (COG5756)
